Selenocysteinyl-tRNA(Sec) biosynthesis in Nitrospira defluvii

Class: Aminoacyl-tRNA biosynthesis. Proteins placed by automatic annotation (unreviewed entries).

Sub-pathway: L-seryl-tRNA(Sec) from L-serine and tRNA(Sec)
Step 1 of 1: serine--tRNA ligase (EC 6.1.1.11). Genes: serS (NIDE2193, D8PFA0)
  tRNA(Ser) + L-serine + ATP = L-seryl-tRNA(Ser) + AMP + diphosphate + H(+) [RHEA:12292]
  tRNA(Sec) + L-serine + ATP = L-seryl-tRNA(Sec) + AMP + diphosphate + H(+) [RHEA:42580]
